Galactose metabolism in Calyptomena viridis

Class: Carbohydrate metabolism. Proteins placed by automatic annotation (unreviewed entries).

Member: aldose 1-epimerase (EC 5.1.3.3). Genes: Galm (CALVIR_R03357, A0A851BXP9)
  alpha-D-glucose = beta-D-glucose [RHEA:10264]
  alpha-D-galactose = beta-D-galactose [RHEA:28675]
Member: UDP-glucose--hexose-1-phosphate uridylyltransferase (EC 2.7.7.12). Genes: Galt (CALVIR_R01894, A0A851CF61)
  alpha-D-galactose 1-phosphate + UDP-alpha-D-glucose = alpha-D-glucose 1-phosphate + UDP-alpha-D-galactose [RHEA:13989]
Member: UDP-glucose 4-epimerase (EC 5.1.3.2); UDP-N-acetylglucosamine 4-epimerase (EC 5.1.3.7). Genes: Gale (CALVIR_R11195, A0A851C602)
  UDP-alpha-D-glucose = UDP-alpha-D-galactose [RHEA:22168]
  UDP-N-acetyl-alpha-D-glucosamine = UDP-N-acetyl-alpha-D-galactosamine [RHEA:20517]
